Organism: Olea europaea var. sylvestris
Source: Oeuropaea_sylvestrisCyc enzyme list, placed on PMN pathways by enzyme name (computationally predicted pathway/genome database)

Reactions in order:
1. L-threonine => (Z)-2-aminobutenoate + H2O
   enzyme: threonine deaminase, encoded by Oeu031870.1, Oeu041499.1, Oeu040559.1, Oeu045249.1
2. (Z)-2-aminobutenoate => 2-iminobutanoate (spontaneous)
3. 2-iminobutanoate + H2O => 2-oxobutanoate + ammonium (EC 3.5.99.10; spontaneous)
   follows step 1
4. H+ + pyruvate + 2-oxobutanoate => (S)-2-aceto-2-hydroxybutanoate + CO2 (EC 2.2.1.6)
   no enzyme is linked to this step in the database
   follows step 1
5. H+ + (S)-2-aceto-2-hydroxybutanoate + NADPH => (R)-2,3-dihydroxy-3-methylpentanoate + NADP+ (EC 1.1.1.86)
   no enzyme is linked to this step in the database
6. (R)-2,3-dihydroxy-3-methylpentanoate => (3S)-3-methyl-2-oxopentanoate + H2O (EC 4.2.1.9)
   no enzyme is linked to this step in the database
7. L-glutamate + (3S)-3-methyl-2-oxopentanoate => L-isoleucine + 2-oxoglutarate (EC 2.6.1.42)
   no enzyme is linked to this step in the database

Genes (4): Oeu031870.1, Oeu041499.1, Oeu040559.1, Oeu045249.1

Pathway name: L-isoleucine biosynthesis I (from threonine)

Identifier: ILEUSYN-PWY
Pathway class: L-isoleucine Biosynthesis
Part of: superpathway of branched chain amino acid biosynthesis; superpathway of L-isoleucine biosynthesis I; superpathway of isoleucine and valine biosynthesis
Linked pathways: L-threonine -> L-threonine biosynthesis
Evidence in the reference record: experimental

Summary (from the reference record of this pathway):
All three branched-chain amino acids, leucine, isoleucine and valine, are essential amino acids, which human and animals must obtain from their diet. The biosynthesis pathways in plants are largely inferred from microbial pathways. Valine and leucine are both derived from pyruvate. Their biosynthesis shares the same initial steps. On the other hand, isoleucine is derived from threonine. However, the isoleucine biosynthesis pathway is almost parallel to valine biosynthesis, except for its first step which involves a threonine deaminase. These two pathways share four common enzymes, each enzyme has dual substrate specificity. Many steps in the branched-chain amino acid biosynthesis pathways are commercially significant targets for herbicides. They include threonine deaminase, acetolactate synthase, and ketol-acid reductoisomerase. This pathway occurs in plastids.
